Molybdopterin biosynthesis in Algoriphagus sanaruensis M8-2

Genome GCF_001593605.1 (Bacteroidota); 7 of 12 orthologous groups present.

- MoaA, GTP 3',8-cyclase MoaA (COG2896; EC 4.1.99.22): AO498_RS08910 (WP_067546247.1, 326 aa)
- MoaC, Molybdenum cofactor biosynthesis enzyme MoaC (COG0315; EC 4.6.1.17): AO498_RS15625 (WP_067549732.1, 303 aa)
- MoaE, Molybdopterin synthase catalytic subunit MoaE (COG0314; EC 2.8.1.12): AO498_RS08935 (WP_067546258.1, 148 aa)
- MoaD, Molybdopterin synthase sulfur carrier subunit MoaD (COG1977; EC 2.8.1.12): AO498_RS08925 (WP_236778582.1, 79 aa)
- ThiF, Molybdopterin biosynthesis adenylyltransferase (COG0476; EC 2.7.7.80): AO498_RS08930 (WP_067546255.1, 353 aa)
- MoeA, Molybdopterin Mo-transferase (COG0303; EC 2.10.1.1): AO498_RS08915 (WP_067546249.1, 394 aa)
- MoaB, Molybdopterin adenylyltransferase MoaB/MogA (COG0521; EC 2.7.7.75): AO498_RS15625 (WP_067549732.1, 303 aa)
Not found in this genome: ModA (COG0725), ModB (COG4149), ModC (COG4148), MobA (COG0746), MobB (COG1763)
